One subsystem of EMBL GEMs Celeribacter halophilus CGMCC 1 8891, a genome-scale metabolic model of Celeribacter halophilus CGMCC 1 8891: 125 reactions and 99 genes.
The model file names no subsystems; reactions are grouped by the subsystem or pathway that their identifiers have in BiGG, VMH, KEGG or MetaCyc, so a group may be only a fragment of its pathway.

- 2-Acyl-sn-glycero-3-phosphoethanolamine (n-C14:0) [periplasm] => 2-Acyl-sn-glycero-3-phosphoethanolamine (n-C14:0) [cytosol]. 2-Acyl-sn-glycero-3-phosphoethanolamine (n-C14:0) transporter via facilitated diffusion (periplasm), no gene assigned.
- 2-Acyl-sn-glycero-3-phosphoethanolamine (n-C14:1) [periplasm] => 2-Acyl-sn-glycero-3-phosphoethanolamine (n-C14:1) [cytosol]. 2-Acyl-sn-glycero-3-phosphoethanolamine (n-C14:1) transporter via facilitated diffusion (periplasm), no gene assigned.
- 2-Acyl-sn-glycero-3-phosphoethanolamine (n-C16:0) [periplasm] => 2-Acyl-sn-glycero-3-phosphoethanolamine (n-C16:0) [cytosol]. 2-Acyl-sn-glycero-3-phosphoethanolamine (n-C16:0) transporter via facilitated diffusion (periplasm), no gene assigned.
- 2-Acyl-sn-glycero-3-phosphoethanolamine (n-C16:1) [periplasm] => 2-Acyl-sn-glycero-3-phosphoethanolamine (n-C16:1) [cytosol]. 2-Acyl-sn-glycero-3-phosphoethanolamine (n-C16:1) transporter via facilitated diffusion (periplasm), no gene assigned.
- 2-Acyl-sn-glycero-3-phosphoethanolamine (n-C18:0) [periplasm] => 2-Acyl-sn-glycero-3-phosphoethanolamine (n-C18:0) [cytosol]. 2-Acyl-sn-glycero-3-phosphoethanolamine (n-C18:0) transporter via facilitated diffusion (periplasm), no gene assigned.
- 2-Acyl-sn-glycero-3-phosphoethanolamine (n-C18:1) [periplasm] => 2-Acyl-sn-glycero-3-phosphoethanolamine (n-C18:1) [cytosol]. 2-Acyl-sn-glycero-3-phosphoethanolamine (n-C18:1) transporter via facilitated diffusion (periplasm), no gene assigned.
- H+ [periplasm] + 3-Methylbutanoic acid [periplasm] => H+ [cytosol] + 3-Methylbutanoic acid [cytosol]. H+/Isovalerate symport (periplasm), encoded by LX82_RS14670 [WP_066602703_1].
- Sodium [periplasm] + 3-Methylbutanoic acid [periplasm] => Sodium [cytosol] + 3-Methylbutanoic acid [cytosol]. Na+/Isovalerate symport (periplasm), encoded by LX82_RS14670 [WP_066602703_1].
- H+ [periplasm] + 4-Hydroxybenzaldehyde [periplasm] => H+ [cytosol] + 4-Hydroxybenzaldehyde [cytosol]. 4-hydroxybenzoaldehyde transport in via proton symport  (periplasm), no gene assigned.
- H+ [periplasm] + 4-Hydroxyphenylacetate [periplasm] => H+ [cytosol] + 4-Hydroxyphenylacetate [cytosol]. 4 hydroxyphenylacetate transport in via proton symport periplasm, encoded by phnF [WP_066607106_1].
- Acetoacetate [periplasm] + H+ [periplasm] <=> Acetoacetate [cytosol] + H+ [cytosol]. Acetoacetate transport via proton symport  (periplasm), encoded by LX82_RS04790 [WP_066606645_1].
- Acetate [periplasm] + H+ [periplasm] <=> Acetate [cytosol] + H+ [cytosol]. Acetate reversible transport via proton symport (periplasm), encoded by LX82_RS14670 [WP_066602703_1].
- Acetate [periplasm] + Sodium [periplasm] <=> Acetate [cytosol] + Sodium [cytosol]. Na+/Acetate symport (periplasm), encoded by LX82_RS14670 [WP_066602703_1].
- Adenine [periplasm] + H+ [periplasm] <=> Adenine [cytosol] + H+ [cytosol]. Adenine transport via proton symport (reversible) (periplasm), encoded by LX82_RS04350 [WP_066607938_1].
- Adenosine [periplasm] + H+ [periplasm] <=> Adenosine [cytosol] + H+ [cytosol]. Adenosine transport in via proton symport (periplasm), no gene assigned.
- ATP [cytosol] + H2O [cytosol] + D-Alanyl-D-alanine [periplasm] => ADP [cytosol] + D-Alanyl-D-alanine [cytosol] + H+ [cytosol] + Phosphate [cytosol]. D-alanyl-D-alanine (DalaDala) transport via ABC system (periplasm), encoded by (LX82_RS17355 [WP_066599198_1] and WP_066599208.1 and LX82_RS17590 [WP_066605311_1] and LX82_RS01995 [WP_066605829_1] and nikC [WP_066605831_1]) or (LX82_RS17345 [WP_066599205_1] and LX82_RS01990 [WP_066605828_1] and LX82_RS01995 [WP_066605829_1] and nikC [WP_066605831_1] and LX82_RS02010 [WP_066605840_1]) or (WP_066599208.1 and LX82_RS05000 [WP_066601294_1] and LX82_RS17590 [WP_066605311_1] and LX82_RS01995 [WP_066605829_1] and nikC [WP_066605831_1]).
- L-Arabinose [cytosol] + H+ [periplasm] => H+ [cytosol] + L-Arabinose [periplasm]. L-arabinose transport via proton antiport (periplasm), encoded by LX82_RS17030 [WP_066604007_1].
- Arsenite [cytosol] + Sodium [periplasm] => Sodium [cytosol] + Arsenite [periplasm]. Arsenite transporter via sodium antiport (periplasm), encoded by arsB [WP_066607324_1].
- ATP [cytosol] + H2O [cytosol] + L-Aspartate [periplasm] => ADP [cytosol] + L-Aspartate [cytosol] + H+ [cytosol] + Phosphate [cytosol]. L-aspartate transport via ABC system (periplasm) (EC 3.6.3.21), encoded by LX82_RS16550 [WP_066598978_1] and LX82_RS16545 [WP_066598983_1] and LX82_RS16540 [WP_066598985_1] and LX82_RS16535 [WP_066598988_1].
- ATP [cytosol] + H2O [cytosol] + Butanesulfonate [periplasm] => ADP [cytosol] + Butanesulfonate [cytosol] + H+ [cytosol] + Phosphate [cytosol]. Butanesulfonate transport via ABC system (periplasm), encoded by (WP_066601521.1 and LX82_RS05415 [WP_066602056_1] and LX82_RS05410 [WP_066602059_1]) or (LX82_RS05415 [WP_066602056_1] and LX82_RS05410 [WP_066602059_1] and LX82_RS05405 [WP_066602120_1]) or (WP_066605419.1 and LX82_RS04075 [WP_066607801_1] and LX82_RS17905 [WP_082715251_1]).
- Butyrate (n-C4:0) [periplasm] + H+ [periplasm] <=> Butyrate (n-C4:0) [cytosol] + H+ [cytosol]. Butyrate transport via proton symport, reversible (periplasm), encoded by LX82_RS14670 [WP_066602703_1] or LX82_RS04790 [WP_066606645_1].
- Butyrate (n-C4:0) [periplasm] + Sodium [periplasm] => Butyrate (n-C4:0) [cytosol] + Sodium [cytosol]. Butyrate transport via sodium symport (periplasm), encoded by LX82_RS14670 [WP_066602703_1].
- H+ [periplasm] + Benzaldehyde [periplasm] => H+ [cytosol] + Benzaldehyde [cytosol]. Benzaldehyde transport in via proton symport (periplasm), no gene assigned.
- H+ [periplasm] + Benzoate [periplasm] => H+ [cytosol] + Benzoate [cytosol]. Benzoate transport in via proton symport (periplasm), encoded by LX82_RS07850 [WP_066604405_1].
- Catechol [periplasm] <=> Catechol [cytosol]. Catechol transport via diffusion   periplasm, no gene assigned.
- ATP [cytosol] + H2O [cytosol] + Cys-Gly [periplasm] => ADP [cytosol] + Cys-Gly [cytosol] + H+ [cytosol] + Phosphate [cytosol]. L-Cysteinylglycine (Cys-Gly) transport via ABC system (periplasm), encoded by (LX82_RS17355 [WP_066599198_1] and WP_066599208.1 and LX82_RS17590 [WP_066605311_1] and LX82_RS01995 [WP_066605829_1] and nikC [WP_066605831_1]) or (WP_066599208.1 and LX82_RS05000 [WP_066601294_1] and LX82_RS17590 [WP_066605311_1] and LX82_RS01995 [WP_066605829_1] and nikC [WP_066605831_1]).
- ATP [cytosol] + H2O [cytosol] + Choline [periplasm] => ADP [cytosol] + Choline [cytosol] + H+ [cytosol] + Phosphate [cytosol]. Choline transport via ABC system (periplasm), encoded by (LX82_RS16400 [WP_066605389_1] and LX82_RS16405 [WP_066605390_1] and WP_082715410.1) or (LX82_RS16405 [WP_066605390_1] and LX82_RS16410 [WP_066605391_1] and WP_082715410.1).
- Choline [periplasm] + H+ [periplasm] => Choline [cytosol] + H+ [cytosol]. Choline transport via proton symport (periplasm), encoded by LX82_RS17295 [WP_066598641_1] or LX82_RS14900 [WP_066600839_1].
- CO2 [periplasm] <=> CO2 [cytosol]. CO2 transporter via diffusion (periplasm), spontaneous (no gene).
- Cytidine [periplasm] + H+ [periplasm] <=> Cytidine [cytosol] + H+ [cytosol]. Cytidine transport in via proton symport (periplasm), no gene assigned.
- D-Alanine [periplasm] + H+ [periplasm] => D-Alanine [cytosol] + H+ [cytosol]. D-alanine transport in via proton symport (periplasm), no gene assigned.
- H+ [periplasm] + D Arabinose [cytosol] => H+ [cytosol] + D Arabinose [periplasm]. D-arabinose transport via proton antiport (periplasm), encoded by LX82_RS05700 [WP_066601919_1].
- H+ [periplasm] + 1-deoxy-D-xylulose [periplasm] => 1-deoxy-D-xylulose [cytosol] + H+ [cytosol]. 1-deoxy-d-xyluose transport, no gene assigned.
- Ethanol [periplasm] <=> Ethanol [cytosol]. Ethanol reversible transport via diffusion (periplasm), spontaneous (no gene).
- ATP [cytosol] + Enterochelin [cytosol] + H2O [cytosol] => ADP [cytosol] + H+ [cytosol] + Phosphate [cytosol] + Enterochelin [periplasm]. Enterochelin transport2 via ABC system periplasm, encoded by LX82_RS16775 [WP_082715336_1].
- ATP [cytosol] + H2O [cytosol] + Sn-Glycero-3-phosphocholine [periplasm] => ADP [cytosol] + Sn-Glycero-3-phosphocholine [cytosol] + H+ [cytosol] + Phosphate [cytosol]. Sn-glycerol-3-phosphocholine transport via ABC system (periplasm), encoded by (LX82_RS17850 [WP_066604079_1] and LX82_RS13535 [WP_066608635_1] and LX82_RS13540 [WP_066608636_1] and WP_074914326.1) or (LX82_RS13530 [WP_066608633_1] and LX82_RS13535 [WP_066608635_1] and LX82_RS13540 [WP_066608636_1] and WP_074914326.1).
- ATP [cytosol] + H2O [cytosol] + Sn-Glycero-3-phosphoethanolamine [periplasm] => ADP [cytosol] + Sn-Glycero-3-phosphoethanolamine [cytosol] + H+ [cytosol] + Phosphate [cytosol]. Sn-glycerol-3-phosphoethanolamine transport via ABC system (periplasm), encoded by (LX82_RS17850 [WP_066604079_1] and LX82_RS13535 [WP_066608635_1] and LX82_RS13540 [WP_066608636_1] and WP_074914326.1) or (LX82_RS13530 [WP_066608633_1] and LX82_RS13535 [WP_066608635_1] and LX82_RS13540 [WP_066608636_1] and WP_074914326.1).
- ATP [cytosol] + H2O [cytosol] + Glycerophosphoglycerol [periplasm] => ADP [cytosol] + Glycerophosphoglycerol [cytosol] + H+ [cytosol] + Phosphate [cytosol]. Sn-glycerol-3-phosphoglycerol transport via ABC system (periplasm), encoded by (LX82_RS17850 [WP_066604079_1] and LX82_RS13535 [WP_066608635_1] and LX82_RS13540 [WP_066608636_1] and WP_074914326.1) or (LX82_RS13530 [WP_066608633_1] and LX82_RS13535 [WP_066608635_1] and LX82_RS13540 [WP_066608636_1] and WP_074914326.1).
- ATP [cytosol] + H2O [cytosol] + Sn-Glycero-3-phospho-1-inositol [periplasm] => ADP [cytosol] + Sn-Glycero-3-phospho-1-inositol [cytosol] + H+ [cytosol] + Phosphate [cytosol]. Sn-glycerol-3-phosphoethanolamine transport via ABC system (periplasm), encoded by (LX82_RS17850 [WP_066604079_1] and LX82_RS13535 [WP_066608635_1] and LX82_RS13540 [WP_066608636_1] and WP_074914326.1) or (LX82_RS13530 [WP_066608633_1] and LX82_RS13535 [WP_066608635_1] and LX82_RS13540 [WP_066608636_1] and WP_074914326.1).
- ATP [cytosol] + H2O [cytosol] + Glycerophosphoserine [periplasm] => ADP [cytosol] + Glycerophosphoserine [cytosol] + H+ [cytosol] + Phosphate [cytosol]. Sn-glycerol-3-phosphoserine transport via ABC system (periplasm), encoded by (LX82_RS17850 [WP_066604079_1] and LX82_RS13535 [WP_066608635_1] and LX82_RS13540 [WP_066608636_1] and WP_074914326.1) or (LX82_RS13530 [WP_066608633_1] and LX82_RS13535 [WP_066608635_1] and LX82_RS13540 [WP_066608636_1] and WP_074914326.1).
- ATP [cytosol] + H2O [cytosol] + D-Glucose [periplasm] => ADP [cytosol] + D-Glucose [cytosol] + H+ [cytosol] + Phosphate [cytosol]. D-glucose transport via ABC system (periplasm) (EC 3.6.3.17), encoded by LX82_RS06890 [WP_066599641_1] and LX82_RS06895 [WP_066599642_1] and LX82_RS06900 [WP_066599644_1] and LX82_RS06905 [WP_066599647_1].
- ATP [cytosol] + H2O [cytosol] + L-Glutamate [periplasm] => ADP [cytosol] + L-Glutamate [cytosol] + H+ [cytosol] + Phosphate [cytosol]. L-glutamate transport via ABC system (periplasm) (EC 3.6.3.21), encoded by LX82_RS16550 [WP_066598978_1] and LX82_RS16545 [WP_066598983_1] and LX82_RS16540 [WP_066598985_1] and LX82_RS16535 [WP_066598988_1].
- ATP [cytosol] + H2O [cytosol] + Glycine betaine [periplasm] => ADP [cytosol] + Glycine betaine [cytosol] + H+ [cytosol] + Phosphate [cytosol]. Glycine betaine transport via ABC system (periplasm), encoded by (LX82_RS16400 [WP_066605389_1] and LX82_RS16405 [WP_066605390_1] and WP_082715410.1) or (LX82_RS16405 [WP_066605390_1] and LX82_RS16410 [WP_066605391_1] and WP_082715410.1) or (LX82_RS16875 [WP_066606673_1] and choW [WP_066606676_1] and choV [WP_066606685_1]).
- ATP [cytosol] + H2O [cytosol] + Glycerol 2-phosphate [periplasm] => ADP [cytosol] + Glycerol 2-phosphate [cytosol] + H+ [cytosol] + Phosphate [cytosol]. Sn-Glycerol 2-phosphate transport via ABC system (periplasm), encoded by (LX82_RS17850 [WP_066604079_1] and LX82_RS13535 [WP_066608635_1] and LX82_RS13540 [WP_066608636_1] and WP_074914326.1) or (LX82_RS13530 [WP_066608633_1] and LX82_RS13535 [WP_066608635_1] and LX82_RS13540 [WP_066608636_1] and WP_074914326.1).
- ATP [cytosol] + H2O [cytosol] + Glycerol 3-phosphate [periplasm] => ADP [cytosol] + Glycerol 3-phosphate [cytosol] + H+ [cytosol] + Phosphate [cytosol]. Sn-Glycerol 3-phosphate transport via ABC system (periplasm) (EC 3.6.3.20), encoded by (LX82_RS17850 [WP_066604079_1] and LX82_RS13535 [WP_066608635_1] and LX82_RS13540 [WP_066608636_1] and WP_074914326.1) or (LX82_RS13530 [WP_066608633_1] and LX82_RS13535 [WP_066608635_1] and LX82_RS13540 [WP_066608636_1] and WP_074914326.1).
- Glycerol [cytosol] <=> Glycerol [periplasm]. Glycerol transport via channel (periplasm), spontaneous (no gene).
- Guanine [periplasm] + H+ [periplasm] => Guanine [cytosol] + H+ [cytosol]. Guanine transport in via proton symport (periplasm), encoded by LX82_RS04350 [WP_066607938_1].
- Guanine [periplasm] <=> Guanine [cytosol]. Guanine transport via diffusion (periplasm), encoded by LX82_RS04350 [WP_066607938_1].
- H2O [periplasm] <=> H2O [cytosol]. H2O transport via diffusion (periplasm), spontaneous (no gene).
- Hydrogen sulfide [cytosol] => Hydrogen sulfide [periplasm]. H2s transport (periplasm), spontaneous (no gene).
- H2 [periplasm] <=> H2 [cytosol]. Hydrogen transport diffusion (periplasm), spontaneous (no gene).
- H+ [periplasm] + Hexanoate (n-C6:0) [periplasm] <=> H+ [cytosol] + Hexanoate (n-C6:0) [cytosol]. Hexanoate transport via proton symport, reversible (periplasm), encoded by LX82_RS04790 [WP_066606645_1].
- ATP [cytosol] + H2O [cytosol] + L-Histidine [periplasm] => ADP [cytosol] + H+ [cytosol] + L-Histidine [cytosol] + Phosphate [cytosol]. L-histidine transport via ABC system (periplasm) (EC 3.6.3.21), encoded by (LX82_RS03395 [WP_066603909_1] and LX82_RS04425 [WP_066607973_1]) or (LX82_RS16550 [WP_066598978_1] and LX82_RS16545 [WP_066598983_1] and LX82_RS16540 [WP_066598985_1] and LX82_RS16535 [WP_066598988_1]) or (LX82_RS10025 [WP_066600015_1] and LX82_RS10030 [WP_066600018_1] and LX82_RS10035 [WP_066600023_1] and LX82_RS10040 [WP_066600026_1] and LX82_RS10045 [WP_066600029_1]).
- ATP [cytosol] + H2O [cytosol] + L-Isoleucine [periplasm] => ADP [cytosol] + H+ [cytosol] + L-Isoleucine [cytosol] + Phosphate [cytosol]. L-isoleucine transport via ABC system (periplasm), encoded by (LX82_RS16550 [WP_066598978_1] and LX82_RS16545 [WP_066598983_1] and LX82_RS16540 [WP_066598985_1] and LX82_RS16535 [WP_066598988_1]) or (LX82_RS16040 [WP_066601661_1] and LX82_RS01820 [WP_066605766_1] and LX82_RS01835 [WP_066605771_1] and LX82_RS01840 [WP_066605773_1] and LX82_RS01830 [WP_082715414_1]).
- H+ [cytosol] + Indole [cytosol] => H+ [periplasm] + Indole [periplasm]. Indole transport via proton symport, irreversible (periplasm), encoded by LX82_RS02900 [WP_066606290_1] or (LX82_RS02895 [WP_066606287_1] and LX82_RS02900 [WP_066606290_1]) or (LX82_RS02895 [WP_066606287_1] and LX82_RS02900 [WP_066606290_1] and WP_082715370.1).
- ATP [cytosol] + H2O [cytosol] + KDO(2)-lipid IV(A) [cytosol] => ADP [cytosol] + H+ [cytosol] + Phosphate [cytosol] + KDO(2)-lipid IV(A) [periplasm]. KDO(2)-lipid IV A transport via ABC system (periplasm), encoded by LX82_RS08455 [WP_066607341_1] or LX82_RS00530 [WP_074913877_1].
- ATP [cytosol] + H2O [cytosol] + L-Leucine [periplasm] => ADP [cytosol] + H+ [cytosol] + L-Leucine [cytosol] + Phosphate [cytosol]. L-leucine transport via ABC system (periplasm), encoded by (LX82_RS16550 [WP_066598978_1] and LX82_RS16545 [WP_066598983_1] and LX82_RS16540 [WP_066598985_1] and LX82_RS16535 [WP_066598988_1]) or (LX82_RS16040 [WP_066601661_1] and LX82_RS01820 [WP_066605766_1] and LX82_RS01835 [WP_066605771_1] and LX82_RS01830 [WP_082715414_1]) or (LX82_RS10025 [WP_066600015_1] and LX82_RS10030 [WP_066600018_1] and LX82_RS10035 [WP_066600023_1] and LX82_RS10040 [WP_066600026_1] and LX82_RS10045 [WP_066600029_1]) or (LX82_RS16040 [WP_066601661_1] and LX82_RS01820 [WP_066605766_1] and LX82_RS01835 [WP_066605771_1] and LX82_RS01840 [WP_066605773_1] and LX82_RS01830 [WP_082715414_1]).
- Methanol [periplasm] <=> Methanol [cytosol]. Methanol reversible transport via diffusion (periplasm), spontaneous (no gene).
- ATP [cytosol] + H2O [cytosol] + L-Methionine [periplasm] => ADP [cytosol] + H+ [cytosol] + L-Methionine [cytosol] + Phosphate [cytosol]. L-methionine transport via ABC system (periplasm), encoded by (LX82_RS14200 [WP_066598732_1] and LX82_RS14205 [WP_066598735_1]) or (LX82_RS14200 [WP_066598732_1] and LX82_RS14205 [WP_066598735_1] and LX82_RS14210 [WP_066598737_1]) or (LX82_RS16550 [WP_066598978_1] and LX82_RS16545 [WP_066598983_1] and LX82_RS16540 [WP_066598985_1] and LX82_RS16535 [WP_066598988_1]).
- ATP [cytosol] + H2O [cytosol] + Methanesulfonate [periplasm] => ADP [cytosol] + H+ [cytosol] + Methanesulfonate [cytosol] + Phosphate [cytosol]. Methanesulfonate transport via ABC system (periplasm), encoded by (WP_066605419.1 and LX82_RS04075 [WP_066607801_1] and LX82_RS17905 [WP_082715251_1]) or (WP_066605419.1 and LX82_RS17905 [WP_082715251_1] and LX82_RS00410 [WP_082715353_1]).
- Formate [cytosol] + Oxalate [periplasm] <=> Oxalate [cytosol] + Formate [periplasm]. Oxalate:Formate antiporter (periplasm), encoded by LX82_RS05620 [WP_066601958_1].
- ATP [cytosol] + H2O [cytosol] + 1,2-didodecanoyl-sn-glycerol 3-phosphate [cytosol] => ADP [cytosol] + H+ [cytosol] + Phosphate [cytosol] + 1,2-didodecanoyl-sn-glycerol 3-phosphate [periplasm]. Phosphatidate transport via ABC system (n-C12:0, periplasm), encoded by LX82_RS08455 [WP_066607341_1] or LX82_RS00530 [WP_074913877_1].
- ATP [cytosol] + H2O [cytosol] + 1,2-ditetradecanoyl-sn-glycerol 3-phosphate [cytosol] => ADP [cytosol] + H+ [cytosol] + Phosphate [cytosol] + 1,2-ditetradecanoyl-sn-glycerol 3-phosphate [periplasm]. Phosphatidate transport via ABC system (n-C14:0, periplasm), encoded by LX82_RS08455 [WP_066607341_1] or LX82_RS00530 [WP_074913877_1].
- ATP [cytosol] + H2O [cytosol] + 1,2-ditetradec-7-enoyl-sn-glycerol 3-phosphate [cytosol] => ADP [cytosol] + H+ [cytosol] + Phosphate [cytosol] + 1,2-ditetradec-7-enoyl-sn-glycerol 3-phosphate [periplasm]. Phosphatidate transport via ABC system (n-C14:1, periplasm), encoded by LX82_RS08455 [WP_066607341_1] or LX82_RS00530 [WP_074913877_1].
- ATP [cytosol] + H2O [cytosol] + 1,2-dihexadecanoyl-sn-glycerol 3-phosphate [cytosol] => ADP [cytosol] + H+ [cytosol] + Phosphate [cytosol] + 1,2-dihexadecanoyl-sn-glycerol 3-phosphate [periplasm]. Phosphatidate transport via ABC system (n-C16:0, periplasm), encoded by LX82_RS08455 [WP_066607341_1] or LX82_RS00530 [WP_074913877_1].
- ATP [cytosol] + H2O [cytosol] + 1,2-dihexadec-9-enoyl-sn-glycerol 3-phosphate [cytosol] => ADP [cytosol] + H+ [cytosol] + Phosphate [cytosol] + 1,2-dihexadec-9-enoyl-sn-glycerol 3-phosphate [periplasm]. Phosphatidate transport via ABC system (n-C16:1, periplasm), encoded by LX82_RS08455 [WP_066607341_1] or LX82_RS00530 [WP_074913877_1].
- ATP [cytosol] + H2O [cytosol] + 1,2-dioctadecanoyl-sn-glycerol 3-phosphate [cytosol] => ADP [cytosol] + H+ [cytosol] + Phosphate [cytosol] + 1,2-dioctadecanoyl-sn-glycerol 3-phosphate [periplasm]. Phosphatidate transport via ABC system (n-C18:0, periplasm), encoded by LX82_RS08455 [WP_066607341_1] or LX82_RS00530 [WP_074913877_1].
- ATP [cytosol] + H2O [cytosol] + 1,2-dioctadec-11-enoyl-sn-glycerol 3-phosphate [cytosol] => ADP [cytosol] + H+ [cytosol] + Phosphate [cytosol] + 1,2-dioctadec-11-enoyl-sn-glycerol 3-phosphate [periplasm]. Phosphatidate transport via ABC system (n-C18:1, periplasm), encoded by LX82_RS08455 [WP_066607341_1] or LX82_RS00530 [WP_074913877_1].
- ATP [cytosol] + H2O [cytosol] + Phosphatidylethanolamine (didodecanoyl, n-C12:0) [cytosol] => ADP [cytosol] + H+ [cytosol] + Phosphate [cytosol] + Phosphatidylethanolamine (didodecanoyl, n-C12:0) [periplasm]. Phosphatidylethanolamine transport via ABC system (n-C12:0, periplasm), encoded by LX82_RS08455 [WP_066607341_1] or LX82_RS00530 [WP_074913877_1].
- ATP [cytosol] + H2O [cytosol] + Phosphatidylethanolamine (ditetradecanoyl, n-C14:0) [cytosol] => ADP [cytosol] + H+ [cytosol] + Phosphate [cytosol] + Phosphatidylethanolamine (ditetradecanoyl, n-C14:0) [periplasm]. Phosphatidylethanolamine transport via ABC system (n-C14:0, periplasm), encoded by LX82_RS08455 [WP_066607341_1] or LX82_RS00530 [WP_074913877_1].
- ATP [cytosol] + H2O [cytosol] + Phosphatidylethanolamine (ditetradec-7-enoyl, n-C14:1) [cytosol] => ADP [cytosol] + H+ [cytosol] + Phosphate [cytosol] + Phosphatidylethanolamine (ditetradec-7-enoyl, n-C14:1) [periplasm]. Phosphatidylethanolamine transport via ABC system (n-C14:1, periplasm), encoded by LX82_RS08455 [WP_066607341_1] or LX82_RS00530 [WP_074913877_1].
- ATP [cytosol] + H2O [cytosol] + Phosphatidylethanolamine (dihexadecanoyl, n-C16:0) [cytosol] => ADP [cytosol] + H+ [cytosol] + Phosphate [cytosol] + Phosphatidylethanolamine (dihexadecanoyl, n-C16:0) [periplasm]. Phosphatidylethanolamine transport via ABC system (n-C16:0, periplasm), encoded by LX82_RS08455 [WP_066607341_1] or LX82_RS00530 [WP_074913877_1].
- ATP [cytosol] + H2O [cytosol] + Phosphatidylethanolamine (dihexadec-9enoyl, n-C16:1) [cytosol] => ADP [cytosol] + H+ [cytosol] + Phosphate [cytosol] + Phosphatidylethanolamine (dihexadec-9enoyl, n-C16:1) [periplasm]. Phosphatidylethanolamine transport via ABC system (n-C16:1, periplasm), encoded by LX82_RS08455 [WP_066607341_1] or LX82_RS00530 [WP_074913877_1].
- ATP [cytosol] + H2O [cytosol] + Phosphatidylethanolamine (dioctadecanoyl, n-C18:0) [cytosol] => ADP [cytosol] + H+ [cytosol] + Phosphate [cytosol] + Phosphatidylethanolamine (dioctadecanoyl, n-C18:0) [periplasm]. Phosphatidylethanolamine transport via ABC system (n-C18:0, periplasm), encoded by LX82_RS08455 [WP_066607341_1] or LX82_RS00530 [WP_074913877_1].
- ATP [cytosol] + H2O [cytosol] + Phosphatidylethanolamine (dioctadec-11-enoyl, n-C18:1) [cytosol] => ADP [cytosol] + H+ [cytosol] + Phosphate [cytosol] + Phosphatidylethanolamine (dioctadec-11-enoyl, n-C18:1) [periplasm]. Phosphatidylethanolamine transport via ABC system (n-C18:1, periplasm), encoded by LX82_RS08455 [WP_066607341_1] or LX82_RS00530 [WP_074913877_1].
- ATP [cytosol] + H2O [cytosol] + Phosphatidylglycerol (didodecanoyl, n-C12:0) [cytosol] => ADP [cytosol] + H+ [cytosol] + Phosphate [cytosol] + Phosphatidylglycerol (didodecanoyl, n-C12:0) [periplasm]. Phosphatidylglycerol transport via ABC system (n-C12:0, periplasm), encoded by LX82_RS08455 [WP_066607341_1] or LX82_RS00530 [WP_074913877_1].
- ATP [cytosol] + H2O [cytosol] + Phosphatidylglycerol (ditetradecanoyl, n-C14:0) [cytosol] => ADP [cytosol] + H+ [cytosol] + Phosphate [cytosol] + Phosphatidylglycerol (ditetradecanoyl, n-C14:0) [periplasm]. Phosphatidylglycerol transport via ABC system (n-C14:0, periplasm), encoded by LX82_RS08455 [WP_066607341_1] or LX82_RS00530 [WP_074913877_1].
- ATP [cytosol] + H2O [cytosol] + Phosphatidylglycerol (ditetradec-7-enoyl, n-C14:1) [cytosol] => ADP [cytosol] + H+ [cytosol] + Phosphate [cytosol] + Phosphatidylglycerol (ditetradec-7-enoyl, n-C14:1) [periplasm]. Phosphatidylglycerol transport via ABC system (n-C14:1, periplasm), encoded by LX82_RS08455 [WP_066607341_1] or LX82_RS00530 [WP_074913877_1].
- ATP [cytosol] + H2O [cytosol] + Phosphatidylglycerol (dihexadecanoyl, n-C16:0) [cytosol] => ADP [cytosol] + H+ [cytosol] + Phosphate [cytosol] + Phosphatidylglycerol (dihexadecanoyl, n-C16:0) [periplasm]. Phosphatidylglycerol transport via ABC system (n-C16:0, periplasm), encoded by LX82_RS08455 [WP_066607341_1] or LX82_RS00530 [WP_074913877_1].
- ATP [cytosol] + H2O [cytosol] + Phosphatidylglycerol (dihexadec-9-enoyl, n-C16:1) [cytosol] => ADP [cytosol] + H+ [cytosol] + Phosphate [cytosol] + Phosphatidylglycerol (dihexadec-9-enoyl, n-C16:1) [periplasm]. Phosphatidylglycerol transport via ABC system (n-C16:1, periplasm), encoded by LX82_RS08455 [WP_066607341_1] or LX82_RS00530 [WP_074913877_1].
- ATP [cytosol] + H2O [cytosol] + Phosphatidylglycerol (dioctadecanoyl, n-C18:0) [cytosol] => ADP [cytosol] + H+ [cytosol] + Phosphate [cytosol] + Phosphatidylglycerol (dioctadecanoyl, n-C18:0) [periplasm]. Phosphatidylglycerol transport via ABC system (n-C18:0, periplasm), encoded by LX82_RS08455 [WP_066607341_1] or LX82_RS00530 [WP_074913877_1].
- ATP [cytosol] + H2O [cytosol] + Phosphatidylglycerol (dioctadec-11-enoyl, n-C18:1) [cytosol] => ADP [cytosol] + H+ [cytosol] + Phosphate [cytosol] + Phosphatidylglycerol (dioctadec-11-enoyl, n-C18:1) [periplasm]. Phosphatidylglycerol transport via ABC system (n-C18:1, periplasm), encoded by LX82_RS08455 [WP_066607341_1] or LX82_RS00530 [WP_074913877_1].
- ATP [cytosol] + H2O [cytosol] + Phosphatidylglycerophosphate (didodecanoyl, n-C12:0) [cytosol] => ADP [cytosol] + H+ [cytosol] + Phosphate [cytosol] + Phosphatidylglycerophosphate (didodecanoyl, n-C12:0) [periplasm]. Phosphatidylglycerophosphate transport via ABC system (n-C12:0, periplasm), encoded by LX82_RS08455 [WP_066607341_1] or LX82_RS00530 [WP_074913877_1].
- ATP [cytosol] + H2O [cytosol] + Phosphatidylglycerophosphate (ditetradecanoyl, n-C14:0) [cytosol] => ADP [cytosol] + H+ [cytosol] + Phosphate [cytosol] + Phosphatidylglycerophosphate (ditetradecanoyl, n-C14:0) [periplasm]. Phosphatidylglycerophosphate transport via ABC system (n-C14:0, periplasm), encoded by LX82_RS08455 [WP_066607341_1] or LX82_RS00530 [WP_074913877_1].
- ATP [cytosol] + H2O [cytosol] + Phosphatidylglycerophosphate (ditetradec-7-enoyl, n-C14:1) [cytosol] => ADP [cytosol] + H+ [cytosol] + Phosphate [cytosol] + Phosphatidylglycerophosphate (ditetradec-7-enoyl, n-C14:1) [periplasm]. Phosphatidylglycerophosphate transport via ABC system (n-C14:1, periplasm), encoded by LX82_RS08455 [WP_066607341_1] or LX82_RS00530 [WP_074913877_1].
- ATP [cytosol] + H2O [cytosol] + Phosphatidylglycerophosphate (dihexadecanoyl, n-C16:0) [cytosol] => ADP [cytosol] + H+ [cytosol] + Phosphate [cytosol] + Phosphatidylglycerophosphate (dihexadecanoyl, n-C16:0) [periplasm]. Phosphatidylglycerophosphate transport via ABC system (n-C16:0, periplasm), encoded by LX82_RS08455 [WP_066607341_1] or LX82_RS00530 [WP_074913877_1].
- ATP [cytosol] + H2O [cytosol] + Phosphatidylglycerophosphate (dihexadec-9-enoyl, n-C16:1) [cytosol] => ADP [cytosol] + H+ [cytosol] + Phosphate [cytosol] + Phosphatidylglycerophosphate (dihexadec-9-enoyl, n-C16:1) [periplasm]. Phosphatidylglycerophosphate transport via ABC system (n-C16:1, periplasm), encoded by LX82_RS08455 [WP_066607341_1] or LX82_RS00530 [WP_074913877_1].
- ATP [cytosol] + H2O [cytosol] + Phosphatidylglycerophosphate (dioctadecanoyl, n-C18:0) [cytosol] => ADP [cytosol] + H+ [cytosol] + Phosphate [cytosol] + Phosphatidylglycerophosphate (dioctadecanoyl, n-C18:0) [periplasm]. Phosphatidylglycerophosphate transport via ABC system (n-C18:0, periplasm), encoded by LX82_RS08455 [WP_066607341_1] or LX82_RS00530 [WP_074913877_1].
- ATP [cytosol] + H2O [cytosol] + Phosphatidylglycerophosphate (dioctadec-11-enoyl, n-C18:1) [cytosol] => ADP [cytosol] + H+ [cytosol] + Phosphate [cytosol] + Phosphatidylglycerophosphate (dioctadec-11-enoyl, n-C18:1) [periplasm]. Phosphatidylglycerophosphate transport via ABC system (n-C18:1, periplasm), encoded by LX82_RS08455 [WP_066607341_1] or LX82_RS00530 [WP_074913877_1].
- H+ [periplasm] + Propionate (n-C3:0) [periplasm] => H+ [cytosol] + Propionate (n-C3:0) [cytosol]. H+/Propionate symporter (periplasm), encoded by LX82_RS14670 [WP_066602703_1].
- Sodium [periplasm] + Propionate (n-C3:0) [periplasm] => Sodium [cytosol] + Propionate (n-C3:0) [cytosol]. Na+/Propionate symporter (periplasm), encoded by LX82_RS14670 [WP_066602703_1].
- ATP [cytosol] + H2O [cytosol] + L-Proline [periplasm] => ADP [cytosol] + H+ [cytosol] + Phosphate [cytosol] + L-Proline [cytosol]. L-proline transport via ABC system (periplasm), encoded by (LX82_RS16400 [WP_066605389_1] and LX82_RS16405 [WP_066605390_1] and WP_082715410.1) or (LX82_RS16405 [WP_066605390_1] and LX82_RS16410 [WP_066605391_1] and WP_082715410.1) or (LX82_RS16875 [WP_066606673_1] and choW [WP_066606676_1] and choV [WP_066606685_1]) or (LX82_RS16550 [WP_066598978_1] and LX82_RS16545 [WP_066598983_1] and LX82_RS16540 [WP_066598985_1] and LX82_RS16535 [WP_066598988_1]) or (LX82_RS10025 [WP_066600015_1] and LX82_RS10030 [WP_066600018_1] and LX82_RS10035 [WP_066600023_1] and LX82_RS10040 [WP_066600026_1] and LX82_RS10045 [WP_066600029_1]).
- H+ [periplasm] + L-Proline [periplasm] <=> H+ [cytosol] + L-Proline [cytosol]. L-proline reversible transport via proton symport (periplasm), no gene assigned.
- ATP [cytosol] + H2O [cytosol] + L-Prolinylglycine [periplasm] => ADP [cytosol] + H+ [cytosol] + Phosphate [cytosol] + L-Prolinylglycine [cytosol]. L-Prolinylglycine (Pro-Gly) transport via ABC system (periplasm), encoded by (LX82_RS17355 [WP_066599198_1] and WP_066599208.1 and LX82_RS17590 [WP_066605311_1] and LX82_RS01995 [WP_066605829_1] and nikC [WP_066605831_1]) or (WP_066599208.1 and LX82_RS05000 [WP_066601294_1] and LX82_RS17590 [WP_066605311_1] and LX82_RS01995 [WP_066605829_1] and nikC [WP_066605831_1]).
- ATP [cytosol] + H2O [cytosol] + Putrescine [periplasm] => ADP [cytosol] + H+ [cytosol] + Phosphate [cytosol] + Putrescine [cytosol]. Putrescine transport via ABC system (periplasm) (EC 3.6.3.31), encoded by LX82_RS17995 [WP_066601465_1] or (LX82_RS17380 [WP_066599186_1] and LX82_RS17375 [WP_066599187_1] and LX82_RS17385 [WP_066599218_1] and LX82_RS17980 [WP_066601474_1]) or (LX82_RS17380 [WP_066599186_1] and LX82_RS17375 [WP_066599187_1] and LX82_RS12835 [WP_066600445_1] and LX82_RS17980 [WP_066601474_1]).
- H+ [periplasm] + Pyruvate [periplasm] <=> H+ [cytosol] + Pyruvate [cytosol]. Pyruvate reversible transport via proton symport (periplasm), encoded by LX82_RS14670 [WP_066602703_1].
- Sodium [periplasm] + Pyruvate [periplasm] => Sodium [cytosol] + Pyruvate [cytosol]. Pyruvate transport via sodium symport, encoded by LX82_RS14670 [WP_066602703_1].
- ATP [cytosol] + H2O [cytosol] + D-Ribose [periplasm] => ADP [cytosol] + H+ [cytosol] + Phosphate [cytosol] + D-Ribose [cytosol]. D-ribose transport via ABC system (periplasm) (EC 3.6.3.17), encoded by LX82_RS17835 [WP_066604087_1] or (LX82_RS05080 [WP_066601320_1] and LX82_RS07275 [WP_066604102_1] and LX82_RS07305 [WP_066604122_1] and LX82_RS07310 [WP_066604124_1]).
- ATP [cytosol] + H2O [cytosol] + Salmochelin-S4 [cytosol] => ADP [cytosol] + H+ [cytosol] + Phosphate [cytosol] + Salmochelin-S4 [periplasm]. Salmochelin S4 transport via ABC system periplasm, encoded by LX82_RS16775 [WP_082715336_1].
- ATP [cytosol] + H2O [cytosol] + Taurine [periplasm] => ADP [cytosol] + H+ [cytosol] + Phosphate [cytosol] + Taurine [cytosol]. Taurine transport via ABC system (periplasm) (EC 3.6.3.36), encoded by (WP_066601521.1 and LX82_RS05415 [WP_066602056_1] and LX82_RS05410 [WP_066602059_1]) or (LX82_RS05415 [WP_066602056_1] and LX82_RS05410 [WP_066602059_1] and LX82_RS05405 [WP_066602120_1]) or (WP_066605419.1 and LX82_RS17905 [WP_082715251_1] and LX82_RS00410 [WP_082715353_1]).
- H+ [periplasm] + Uridine [periplasm] <=> H+ [cytosol] + Uridine [cytosol]. Uridine transport in via proton symport (periplasm), no gene assigned.
- ATP [cytosol] + H2O [cytosol] + L-Valine [periplasm] => ADP [cytosol] + H+ [cytosol] + Phosphate [cytosol] + L-Valine [cytosol]. L-valine transport via ABC system (periplasm), encoded by (LX82_RS16550 [WP_066598978_1] and LX82_RS16545 [WP_066598983_1] and LX82_RS16540 [WP_066598985_1] and LX82_RS16535 [WP_066598988_1]) or (LX82_RS16040 [WP_066601661_1] and LX82_RS01820 [WP_066605766_1] and LX82_RS01835 [WP_066605771_1] and LX82_RS01840 [WP_066605773_1] and LX82_RS01830 [WP_082715414_1]).
- H+ [periplasm] + Xanthine [periplasm] => H+ [cytosol] + Xanthine [cytosol]. Xanthine transport in via proton symport (periplasm), encoded by LX82_RS04350 [WP_066607938_1].
- Xanthine [periplasm] <=> Xanthine [cytosol]. Xanthine reversible transport (periplasm), no gene assigned.
- ATP [cytosol] + H2O [cytosol] + L-Arginine [periplasm] => ADP [cytosol] + L-Arginine [cytosol] + H+ [cytosol] + Phosphate [cytosol]. L-arginine transport via ABC system (periplasm) (EC 3.6.3.21), encoded by (LX82_RS03395 [WP_066603909_1] and LX82_RS04425 [WP_066607973_1]) or (LX82_RS16550 [WP_066598978_1] and LX82_RS16545 [WP_066598983_1] and LX82_RS16540 [WP_066598985_1] and LX82_RS16535 [WP_066598988_1]) or (LX82_RS05270 [WP_066601392_1] and LX82_RS00810 [WP_066603181_1] and LX82_RS03410 [WP_066603918_1] and LX82_RS00800 [WP_082715371_1]).
- Ornithine [cytosol] + L-Arginine [periplasm] <=> L-Arginine [cytosol] + Ornithine [periplasm]. Arginine/ornithine antiporter (periplasm), no gene assigned.
- L-Arginine [cytosol] + H+ [periplasm] => H+ [cytosol] + L-Arginine [periplasm]. L-arginine transport out via proton antiport (cytoplasm to periplasm), encoded by WP_066605050.1.
- ATP [cytosol] + H2O [cytosol] + Ornithine [periplasm] => ADP [cytosol] + H+ [cytosol] + Ornithine [cytosol] + Phosphate [cytosol]. Ornithine transport via ABC system (periplasm) (EC 3.6.3.21), encoded by LX82_RS05270 [WP_066601392_1] and LX82_RS00810 [WP_066603181_1] and LX82_RS03410 [WP_066603918_1] and LX82_RS00800 [WP_082715371_1].
- H+ [periplasm] + Arsenate [periplasm] <=> Arsenate [cytosol] + H+ [cytosol]. Arsenate reversible transport via symport (periplasm), no gene assigned.
- Arsenate [cytosol] + Sodium [periplasm] => Sodium [cytosol] + Arsenate [periplasm]. Arsenate transporter via sodium antiport (periplasm), encoded by arsB [WP_066607324_1].
- ATP [cytosol] + L-Cysteine [cytosol] + H2O [cytosol] => ADP [cytosol] + H+ [cytosol] + Phosphate [cytosol] + L-Cysteine [periplasm]. L-cysteine export via ABC system (cytoplasm to periplasm) (EC 3.6.3.21), encoded by cydC [WP_066604997_1] and WP_066605000.1.
- ATP [cytosol] + H2O [cytosol] + L-Cysteine [periplasm] => ADP [cytosol] + L-Cysteine [cytosol] + H+ [cytosol] + Phosphate [cytosol]. L-cysteine uptake via ABC system (periplasm) (EC 3.6.3.21), encoded by WP_066601397.1 and LX82_RS04425 [WP_066607973_1] and LX82_RS04430 [WP_066607974_1].
- L-Cysteine [cytosol] => L-Cysteine [periplasm]. L-cysteine export via facilitated transport, encoded by LX82_RS12060 [WP_066605660_1].
- ATP [cytosol] + Reduced glutathione [cytosol] + H2O [cytosol] => ADP [cytosol] + H+ [cytosol] + Phosphate [cytosol] + Reduced glutathione [periplasm]. Glutathione export via ABC system (cytoplasm to periplasm), encoded by cydC [WP_066604997_1] and WP_066605000.1.
- ATP [cytosol] + H2O [cytosol] + Reduced glutathione [periplasm] => ADP [cytosol] + Reduced glutathione [cytosol] + H+ [cytosol] + Phosphate [cytosol]. Reduced glutathione via ABC system (periplasm), encoded by (LX82_RS17350 [WP_066599201_1] and LX82_RS14885 [WP_066600831_1] and LX82_RS01265 [WP_066603446_1] and LX82_RS01280 [WP_066603457_1]) or (LX82_RS14875 [WP_066600827_1] and LX82_RS14885 [WP_066600831_1] and LX82_RS01280 [WP_066603457_1] and LX82_RS17580 [WP_066605317_1]).
- Lactose [cytosol] + H+ [periplasm] => H+ [cytosol] + Lactose [periplasm]. Lactose transport via proton aniport (periplasm), encoded by LX82_RS17030 [WP_066604007_1].
- H+ [periplasm] + Lactose [periplasm] <=> H+ [cytosol] + Lactose [cytosol]. Lactose transport via proton symport (periplasm), no gene assigned.
- ATP [cytosol] + H2O [cytosol] + L-Lysine [periplasm] => ADP [cytosol] + H+ [cytosol] + L-Lysine [cytosol] + Phosphate [cytosol]. L-lysine transport via ABC system (periplasm) (EC 3.6.3.21), encoded by (LX82_RS03395 [WP_066603909_1] and LX82_RS04425 [WP_066607973_1]) or (LX82_RS05270 [WP_066601392_1] and LX82_RS00810 [WP_066603181_1] and LX82_RS03410 [WP_066603918_1] and LX82_RS00800 [WP_082715371_1]).
- L-Lysine [cytosol] + H+ [periplasm] => H+ [cytosol] + L-Lysine [periplasm]. L-lysine transport out via proton antiport (cytoplasm to periplasm), encoded by WP_066605050.1.
- H+ [periplasm] + Melibiose [periplasm] => H+ [cytosol] + Melibiose [cytosol]. Melibiose transport in via symport (periplasm), no gene assigned.
- Melibiose [cytosol] + H+ [periplasm] => H+ [cytosol] + Melibiose [periplasm]. Melibiose transport in via antiport (periplasm), encoded by LX82_RS17030 [WP_066604007_1].
- ATP [cytosol] + H2O [cytosol] + Spermidine [periplasm] => ADP [cytosol] + H+ [cytosol] + Phosphate [cytosol] + Spermidine [cytosol]. Spermidine transport via ABC system (periplasm) (EC 3.6.3.31), encoded by (LX82_RS17380 [WP_066599186_1] and LX82_RS17375 [WP_066599187_1] and LX82_RS17385 [WP_066599218_1] and LX82_RS17980 [WP_066601474_1]) or (LX82_RS17380 [WP_066599186_1] and LX82_RS17375 [WP_066599187_1] and LX82_RS12835 [WP_066600445_1] and LX82_RS17980 [WP_066601474_1]).
- Spermidine [cytosol] + H+ [periplasm] => H+ [cytosol] + Spermidine [periplasm]. Spermidine transport out via proton antiport (periplasm), encoded by LX82_RS06995 [WP_066599682_1] and LX82_RS02515 [WP_066606104_1].
- ATP [cytosol] + H2O [cytosol] + L-Threonine [periplasm] => ADP [cytosol] + H+ [cytosol] + Phosphate [cytosol] + L-Threonine [cytosol]. L-threonine transport via ABC system (periplasm), encoded by LX82_RS16040 [WP_066601661_1] and LX82_RS01820 [WP_066605766_1] and LX82_RS01835 [WP_066605771_1] and LX82_RS01840 [WP_066605773_1] and LX82_RS01830 [WP_082715414_1].
- L-Threonine [cytosol] + H+ [periplasm] => H+ [cytosol] + L-Threonine [periplasm]. L-threonine efflux transport via proton antiport (periplasm), encoded by LX82_RS15860 [WP_066601557_1].

Genes: LX82_RS14670, phnF, LX82_RS04790, LX82_RS04350, LX82_RS17355, WP_066599208.1, LX82_RS17590, LX82_RS01995, nikC, LX82_RS17345, LX82_RS01990, LX82_RS02010, LX82_RS05000, LX82_RS17030, LX82_RS03395, LX82_RS04425, LX82_RS16550, LX82_RS16545, LX82_RS16540, LX82_RS16535, LX82_RS05270, LX82_RS00810, LX82_RS03410, LX82_RS00800, WP_066605050.1, arsB, WP_066601521.1, LX82_RS05415, LX82_RS05410, LX82_RS05405, WP_066605419.1, LX82_RS04075, LX82_RS17905, LX82_RS07850, LX82_RS16400, LX82_RS16405, WP_082715410.1, LX82_RS16410, LX82_RS17295, LX82_RS14900, cydC, WP_066605000.1, WP_066601397.1, LX82_RS04430, LX82_RS12060, LX82_RS05700, LX82_RS16775, LX82_RS17850, LX82_RS13535, LX82_RS13540, WP_074914326.1, LX82_RS13530, LX82_RS06890, LX82_RS06895, LX82_RS06900, LX82_RS06905, LX82_RS16875, choW, choV, LX82_RS17350, LX82_RS14885, LX82_RS01265, LX82_RS01280, LX82_RS14875, LX82_RS17580, LX82_RS10025, LX82_RS10030, LX82_RS10035, LX82_RS10040, LX82_RS10045, LX82_RS16040, LX82_RS01820, LX82_RS01835, LX82_RS01840, LX82_RS01830, LX82_RS02900, LX82_RS02895, WP_082715370.1, LX82_RS08455, LX82_RS00530, LX82_RS14200, LX82_RS14205, LX82_RS14210, LX82_RS00410, LX82_RS05620, LX82_RS17995, LX82_RS17380, LX82_RS17375, LX82_RS17385, LX82_RS17980, LX82_RS12835, LX82_RS17835, LX82_RS05080, LX82_RS07275, LX82_RS07305, LX82_RS07310, LX82_RS06995, LX82_RS02515, LX82_RS15860

Subsystem: Transport, Inner Membrane